Primary bile acid biosynthesis - Falco peregrinus (peregrine falcon)
KEGG pathway fpg00120
Organism: Falco peregrinus (peregrine falcon) (Eukaryotes > Animals > Birds > Falconiformes)
Derived from the reference map by orthology, which does not show that the pathway is active here.
Class: Metabolism > Lipid metabolism

Bile acids are steroid carboxylic acids derived from cholesterol in vertebrates. The primary bile acids, cholic acid and chenodeoxycholic acid, are synthesized in the liver and conjugated with taurine or glycine before secretion via bile into the intestine. The conversion from cholesterol to cholic and chenodeoxycholic acids involves four steps: 1) the initiation of synthesis by 7alpha-hydroxylation of sterol precursors, 2) further modifications to the ring structures, 3) side-chain oxidation and shortening (cleavage) by three carbons, and 4) conjugation of the bile acid with taurine or glycine.

beta-Oxidation, peroxisome, tri/dihydroxycholestanoyl-CoA => choloyl/chenodeoxycholoyl-CoA (module M00862, complete in this genome):
(1) (25S)-3alpha,7alpha,12alpha-Trihydroxy-5beta-cholestan-26-oyl-CoA => (24E)-3alpha,7alpha,12alpha-Trihydroxy-5beta-cholest-24-enoyl-CoA. (25S)-3alpha,7alpha,12alpha-Trihydroxy-5beta-cholestan-26-oyl-CoA + Acceptor <=> (24E)-3alpha,7alpha,12alpha-Trihydroxy-5beta-cholest-24-enoyl-CoA + Reduced acceptor (R08735, EC 1.17.99.3). Catalysed by 3alpha,7alpha,12alpha-trihydroxy-5beta-cholestanoyl-CoA 24-hydroxylase: ACOX2 (101910731).
(2) (24E)-3alpha,7alpha,12alpha-Trihydroxy-5beta-cholest-24-enoyl-CoA => (24R,25R)-3alpha,7alpha,12alpha,24-Tetrahydroxy-5beta-cholestanoyl-CoA. (24R,25R)-3alpha,7alpha,12alpha,24-Tetrahydroxy-5beta-cholestanoyl-CoA <=> (24E)-3alpha,7alpha,12alpha-Trihydroxy-5beta-cholest-24-enoyl-CoA + H2O (R04813, EC 4.2.1.107). Catalysed by (3R)-3-hydroxyacyl-CoA dehydrogenase / 3a,7a,12a-trihydroxy-5b-cholest-24-enoyl-CoA hydratase / enoyl-CoA hydratase 2: HSD17B4 (101917400).
(3) (24R,25R)-3alpha,7alpha,12alpha,24-Tetrahydroxy-5beta-cholestanoyl-CoA => 3alpha,7alpha,12alpha-Trihydroxy-5beta-24-oxocholestanoyl-CoA. (24R,25R)-3alpha,7alpha,12alpha,24-Tetrahydroxy-5beta-cholestanoyl-CoA + NAD+ <=> 3alpha,7alpha,12alpha-Trihydroxy-5beta-24-oxocholestanoyl-CoA + NADH + H+ (R04812, EC 1.1.1.-). Catalysed by (3R)-3-hydroxyacyl-CoA dehydrogenase / 3a,7a,12a-trihydroxy-5b-cholest-24-enoyl-CoA hydratase / enoyl-CoA hydratase 2: HSD17B4.
(4) 3alpha,7alpha,12alpha-Trihydroxy-5beta-24-oxocholestanoyl-CoA => Choloyl-CoA. Propanoyl-CoA + Choloyl-CoA <=> CoA + 3alpha,7alpha,12alpha-Trihydroxy-5beta-24-oxocholestanoyl-CoA (R03719, EC 2.3.1.176). Catalysed by sterol carrier protein 2: SCP2 (101913645).
(5) New starting compound: (25S)-3alpha,7alpha-Dihydroxy-5beta-cholestanoyl-CoA => (24E)-3alpha,7alpha-Dihydroxy-5beta-cholest-24-enoyl-CoA. (25S)-3alpha,7alpha-Dihydroxy-5beta-cholestanoyl-CoA + Acceptor <=> (24E)-3alpha,7alpha-Dihydroxy-5beta-cholest-24-enoyl-CoA + Reduced acceptor (R08740, EC 1.17.99.3). Catalysed by 3alpha,7alpha,12alpha-trihydroxy-5beta-cholestanoyl-CoA 24-hydroxylase: ACOX2.
(6) (24E)-3alpha,7alpha-Dihydroxy-5beta-cholest-24-enoyl-CoA => (24R,25R)-3alpha,7alpha,24-Trihydroxy-5beta-cholestanoyl-CoA. (24E)-3alpha,7alpha-Dihydroxy-5beta-cholest-24-enoyl-CoA + H2O <=> (24R,25R)-3alpha,7alpha,24-Trihydroxy-5beta-cholestanoyl-CoA (R04809, EC 4.2.1.107). Catalysed by (3R)-3-hydroxyacyl-CoA dehydrogenase / 3a,7a,12a-trihydroxy-5b-cholest-24-enoyl-CoA hydratase / enoyl-CoA hydratase 2: HSD17B4.
(7) (24R,25R)-3alpha,7alpha,24-Trihydroxy-5beta-cholestanoyl-CoA => 3alpha,7alpha-Dihydroxy-5beta-24-oxocholestanoyl-CoA. (24R,25R)-3alpha,7alpha,24-Trihydroxy-5beta-cholestanoyl-CoA + NAD+ <=> 3alpha,7alpha-Dihydroxy-5beta-24-oxocholestanoyl-CoA + NADH + H+ (R04810, EC 1.1.1.-). Catalysed by (3R)-3-hydroxyacyl-CoA dehydrogenase / 3a,7a,12a-trihydroxy-5b-cholest-24-enoyl-CoA hydratase / enoyl-CoA hydratase 2: HSD17B4.
(8) 3alpha,7alpha-Dihydroxy-5beta-24-oxocholestanoyl-CoA => Chenodeoxycholoyl-CoA. Propanoyl-CoA + Chenodeoxycholoyl-CoA <=> CoA + 3alpha,7alpha-Dihydroxy-5beta-24-oxocholestanoyl-CoA (R04811, EC 2.3.1.176). Catalysed by sterol carrier protein 2: SCP2.

Bile acid biosynthesis, cholesterol => cholate/chenodeoxycholate (module M00104, partly present):
(1) Cholesterol => 7alpha-Hydroxycholesterol. Cholesterol + Oxygen + [Reduced NADPH---hemoprotein reductase] <=> 7alpha-Hydroxycholesterol + [Oxidized NADPH---hemoprotein reductase] + H2O (R01463, EC 1.14.14.23). Catalysed by cholesterol 7alpha-monooxygenase: 101912511.
(2) 7alpha-Hydroxycholesterol => 7alpha-Hydroxycholest-4-en-3-one. 7alpha-Hydroxycholesterol + NAD+ <=> 7alpha-Hydroxycholest-4-en-3-one + NADH + H+ (R04263, EC 1.1.1.181). Catalysed by cholest-5-ene-3beta,7alpha-diol 3beta-dehydrogenase: 101910304.
(3) 7alpha-Hydroxycholest-4-en-3-one => 4-Cholesten-7alpha,12alpha-diol-3-one. 7alpha-Hydroxycholest-4-en-3-one + [Reduced NADPH---hemoprotein reductase] + Oxygen <=> 4-Cholesten-7alpha,12alpha-diol-3-one + [Oxidized NADPH---hemoprotein reductase] + H2O (R04826, EC 1.14.14.139). Catalysed by sterol 12-alpha-hydroxylase: 101924073.
(4) 4-Cholesten-7alpha,12alpha-diol-3-one => 7alpha,12alpha-Dihydroxy-5beta-cholestan-3-one. 7alpha,12alpha-Dihydroxy-5beta-cholestan-3-one + NADP+ <=> 4-Cholesten-7alpha,12alpha-diol-3-one + NADPH + H+ (R04823, EC 1.3.1.3). Catalysed by 3-oxo-5-beta-steroid 4-dehydrogenase: AKR1D1 (101910289).
(5) 7alpha,12alpha-Dihydroxy-5beta-cholestan-3-one => 3alpha,7alpha,12alpha-Trihydroxy-5beta-cholestane. Reaction R04824 or R04825. No gene is listed for this step.
(6) 3alpha,7alpha,12alpha-Trihydroxy-5beta-cholestane => 3alpha,7alpha,12alpha,26-Tetrahydroxy-5beta-cholestane. 3alpha,7alpha,12alpha-Trihydroxy-5beta-cholestane + Oxygen + 2 H+ + 2 Reduced adrenal ferredoxin <=> 3alpha,7alpha,12alpha,26-Tetrahydroxy-5beta-cholestane + H2O + 2 Oxidized adrenal ferredoxin (R04807, EC 1.14.15.15). Catalysed by cholestanetriol 26-monooxygenase: 101912381.
(7) 3alpha,7alpha,12alpha,26-Tetrahydroxy-5beta-cholestane <=> 3alpha,7alpha,12alpha-Trihydroxy-5beta-cholestan-26-al (R08759, EC 1.14.15.15). Catalysed by cholestanetriol 26-monooxygenase: 101912381.
(8) 3alpha,7alpha,12alpha-Trihydroxy-5beta-cholestan-26-al => 3alpha,7alpha,12alpha-Trihydroxy-5beta-cholestanoate. 3alpha,7alpha,12alpha-Trihydroxy-5beta-cholestan-26-al + Oxygen + 2 H+ + 2 Reduced adrenal ferredoxin <=> 3alpha,7alpha,12alpha-Trihydroxy-5beta-cholestanoate + H2O + 2 Oxidized adrenal ferredoxin (R08761, EC 1.14.15.15). Catalysed by cholestanetriol 26-monooxygenase: 101912381.
(9) 3alpha,7alpha,12alpha-Trihydroxy-5beta-cholestanoate => (25R)-3alpha,7alpha,12alpha-Trihydroxy-5beta-cholestan-26-oyl-CoA. Reaction R08733. No gene is listed for this step.
(10) (25R)-3alpha,7alpha,12alpha-Trihydroxy-5beta-cholestan-26-oyl-CoA <=> (25S)-3alpha,7alpha,12alpha-Trihydroxy-5beta-cholestan-26-oyl-CoA (R08734, EC 5.1.99.4). Catalysed by alpha-methylacyl-CoA racemase: AMACR (101910388).
(11) (25S)-3alpha,7alpha,12alpha-Trihydroxy-5beta-cholestan-26-oyl-CoA => (24E)-3alpha,7alpha,12alpha-Trihydroxy-5beta-cholest-24-enoyl-CoA. Reaction R08735 (ACOX2), as in step 1 of module M00862.
(12) (24E)-3alpha,7alpha,12alpha-Trihydroxy-5beta-cholest-24-enoyl-CoA => (24R,25R)-3alpha,7alpha,12alpha,24-Tetrahydroxy-5beta-cholestanoyl-CoA. Reaction R04813 (HSD17B4), as in step 2 of module M00862.
(13) (24R,25R)-3alpha,7alpha,12alpha,24-Tetrahydroxy-5beta-cholestanoyl-CoA => 3alpha,7alpha,12alpha-Trihydroxy-5beta-24-oxocholestanoyl-CoA. Reaction R04812 (HSD17B4), as in step 3 of module M00862.
(14) 3alpha,7alpha,12alpha-Trihydroxy-5beta-24-oxocholestanoyl-CoA => Choloyl-CoA. Reaction R03719 (SCP2), as in step 4 of module M00862.
(15) Choloyl-CoA => Cholic acid. Choloyl-CoA + H2O <=> Cholic acid + CoA (R07296, EC 3.1.2.27). Catalysed by bile acid-CoA:amino acid N-acyltransferase: 101924136; acyl-CoA thioesterase 8: ACOT8 (101912113).
(16) From the product of step 2: 7alpha-Hydroxycholest-4-en-3-one => 7alpha-Hydroxy-5beta-cholestan-3-one. 7alpha-Hydroxy-5beta-cholestan-3-one + NADP+ <=> 7alpha-Hydroxycholest-4-en-3-one + NADPH + H+ (R04817, EC 1.3.1.3). Catalysed by 3-oxo-5-beta-steroid 4-dehydrogenase: AKR1D1.
(17) 7alpha-Hydroxy-5beta-cholestan-3-one => 3alpha,7alpha-Dihydroxy-5beta-cholestane. Reaction R04818 or R04819. No gene is listed for this step.
(18) 3alpha,7alpha-Dihydroxy-5beta-cholestane => 3alpha,7alpha,26-Trihydroxy-5beta-cholestane. 3alpha,7alpha-Dihydroxy-5beta-cholestane + Oxygen + 2 H+ + 2 Reduced adrenal ferredoxin <=> 3alpha,7alpha,26-Trihydroxy-5beta-cholestane + H2O + 2 Oxidized adrenal ferredoxin (R04806, EC 1.14.15.15). Catalysed by cholestanetriol 26-monooxygenase: 101912381.
(19) 3alpha,7alpha,26-Trihydroxy-5beta-cholestane <=> 3alpha,7alpha-Dihydroxy-5beta-cholestan-26-al (R08758, EC 1.14.15.15). Catalysed by cholestanetriol 26-monooxygenase: 101912381.
(20) 3alpha,7alpha-Dihydroxy-5beta-cholestan-26-al => 3alpha,7alpha-Dihydroxy-5beta-cholestanate. 3alpha,7alpha-Dihydroxy-5beta-cholestan-26-al + Oxygen + 2 H+ + 2 Reduced adrenal ferredoxin <=> 3alpha,7alpha-Dihydroxy-5beta-cholestanate + H2O + 2 Oxidized adrenal ferredoxin (R08760, EC 1.14.15.15). Catalysed by cholestanetriol 26-monooxygenase: 101912381.
(21) 3alpha,7alpha-Dihydroxy-5beta-cholestanate => (25R)-3alpha,7alpha-Dihydroxy-5beta-cholestanoyl-CoA. Reaction R08738. No gene is listed for this step.
(22) (25R)-3alpha,7alpha-Dihydroxy-5beta-cholestanoyl-CoA <=> (25S)-3alpha,7alpha-Dihydroxy-5beta-cholestanoyl-CoA (R08739, EC 5.1.99.4). Catalysed by alpha-methylacyl-CoA racemase: AMACR.
(23) (25S)-3alpha,7alpha-Dihydroxy-5beta-cholestanoyl-CoA => (24E)-3alpha,7alpha-Dihydroxy-5beta-cholest-24-enoyl-CoA. Reaction R08740 (ACOX2), as in step 5 of module M00862.
(24) (24E)-3alpha,7alpha-Dihydroxy-5beta-cholest-24-enoyl-CoA => (24R,25R)-3alpha,7alpha,24-Trihydroxy-5beta-cholestanoyl-CoA. Reaction R04809 (HSD17B4), as in step 6 of module M00862.
(25) (24R,25R)-3alpha,7alpha,24-Trihydroxy-5beta-cholestanoyl-CoA => 3alpha,7alpha-Dihydroxy-5beta-24-oxocholestanoyl-CoA. Reaction R04810 (HSD17B4), as in step 7 of module M00862.
(26) 3alpha,7alpha-Dihydroxy-5beta-24-oxocholestanoyl-CoA => Chenodeoxycholoyl-CoA. Reaction R04811 (SCP2), as in step 8 of module M00862.
(27) Chenodeoxycholoyl-CoA => Chenodeoxycholate. Chenodeoxycholate + CoA <=> Chenodeoxycholoyl-CoA + H2O (R03974, EC 3.1.2.27). Catalysed by bile acid-CoA:amino acid N-acyltransferase: 101924136; acyl-CoA thioesterase 8: ACOT8.

Conjugated bile acid biosynthesis, cholate => taurocholate/glycocholate (module M00106, partly present):
(1) Cholic acid => Choloyl-CoA. Reaction R02794. No gene is listed for this step.
(2) Choloyl-CoA => Taurocholate. Choloyl-CoA + Taurine <=> CoA + Taurocholate (R03720, EC 2.3.1.65). Catalysed by bile acid-CoA:amino acid N-acyltransferase: 101924136.
(3) From the product of step 1: Choloyl-CoA => Glycocholate. Choloyl-CoA + Glycine <=> CoA + Glycocholate (R03718, EC 2.3.1.65). Catalysed by bile acid-CoA:amino acid N-acyltransferase: 101924136.

Further reactions:
Cholesterol => Cerebrosterol. Cholesterol + [Reduced NADPH---hemoprotein reductase] + Oxygen <=> Cerebrosterol + [Oxidized NADPH---hemoprotein reductase] + H2O (R07207, EC 1.14.14.25). Catalysed by cholesterol 24-hydroxylase: 101918324.
Cerebrosterol => (24S)-Cholest-5-ene-3beta,7alpha,24-triol. Cerebrosterol + [Reduced NADPH---hemoprotein reductase] + Oxygen <=> (24S)-Cholest-5-ene-3beta,7alpha,24-triol + [Oxidized NADPH---hemoprotein reductase] + H2O (R07208, EC 1.14.14.26). Catalysed by 24-hydroxycholesterol 7alpha-hydroxylase: 101916882.
(24S)-Cholest-5-ene-3beta,7alpha,24-triol => 7alpha,24-Dihydroxy-4-cholesten-3-one. (24S)-Cholest-5-ene-3beta,7alpha,24-triol + NAD+ <=> 7alpha,24-Dihydroxy-4-cholesten-3-one + NADH + H+ (R08721, EC 1.1.1.181). Catalysed by cholest-5-ene-3beta,7alpha-diol 3beta-dehydrogenase: 101910304.
Cholesterol => 25-Hydroxycholesterol. Cholesterol + Reduced acceptor + Oxygen <=> 25-Hydroxycholesterol + Acceptor + H2O (R07218, EC 1.14.99.38). Catalysed by cholesterol 25-hydroxylase: CH25H (101915580).
25-Hydroxycholesterol => Cholest-5-ene-3beta,7alpha,25-triol. 25-Hydroxycholesterol + [Reduced NADPH---hemoprotein reductase] + Oxygen <=> Cholest-5-ene-3beta,7alpha,25-triol + [Oxidized NADPH---hemoprotein reductase] + H2O (R07209, EC 1.14.14.29). Catalysed by 25/26-hydroxycholesterol 7alpha-hydroxylase: 101918669.
Cholest-5-ene-3beta,7alpha,25-triol => 7alpha,25-Dihydroxy-4-cholesten-3-one. Cholest-5-ene-3beta,7alpha,25-triol + NAD+ <=> 7alpha,25-Dihydroxy-4-cholesten-3-one + NADH + H+ (R08723, EC 1.1.1.181). Catalysed by cholest-5-ene-3beta,7alpha-diol 3beta-dehydrogenase: 101910304.
Cholesterol => Cholest-5-ene-3beta,26-diol. Cholesterol + Oxygen + 2 H+ + 2 Reduced adrenal ferredoxin <=> Cholest-5-ene-3beta,26-diol + H2O + 2 Oxidized adrenal ferredoxin (R08505, EC 1.14.15.15). Catalysed by cholestanetriol 26-monooxygenase: 101912381.
Cholest-5-ene-3beta,26-diol => 7alpha,27-Dihydroxycholesterol. Cholest-5-ene-3beta,26-diol + [Reduced NADPH---hemoprotein reductase] + Oxygen <=> 7alpha,27-Dihydroxycholesterol + [Oxidized NADPH---hemoprotein reductase] + H2O (R07372, EC 1.14.14.23, 1.14.14.29). Catalysed by cholesterol 7alpha-monooxygenase: 101912511; 25/26-hydroxycholesterol 7alpha-hydroxylase: 101918669.
7alpha,27-Dihydroxycholesterol => 7alpha,26-Dihydroxy-4-cholesten-3-one. 7alpha,27-Dihydroxycholesterol + NAD+ <=> 7alpha,26-Dihydroxy-4-cholesten-3-one + NADH + H+ (R08724, EC 1.1.1.181). Catalysed by cholest-5-ene-3beta,7alpha-diol 3beta-dehydrogenase: 101910304.
3beta-Hydroxy-5-cholestenoate => 3beta,7alpha-Dihydroxy-5-cholestenoate. 3beta-Hydroxy-5-cholestenoate + Oxygen + NADPH + H+ <=> 3beta,7alpha-Dihydroxy-5-cholestenoate + NADP+ + H2O (R08727, EC 1.14.14.29). Catalysed by 25/26-hydroxycholesterol 7alpha-hydroxylase: 101918669.
3beta,7alpha-Dihydroxy-5-cholestenoate => 7alpha-Hydroxy-3-oxo-4-cholestenoate. 3beta,7alpha-Dihydroxy-5-cholestenoate + NAD+ <=> 7alpha-Hydroxy-3-oxo-4-cholestenoate + NADH + H+ (R08728, EC 1.1.1.181). Catalysed by cholest-5-ene-3beta,7alpha-diol 3beta-dehydrogenase: 101910304.
3alpha,7alpha-Dihydroxy-5beta-cholestane => 3alpha,7alpha,12alpha-Trihydroxy-5beta-cholestane. 3alpha,7alpha-Dihydroxy-5beta-cholestane + [Reduced NADPH---hemoprotein reductase] + Oxygen <=> 3alpha,7alpha,12alpha-Trihydroxy-5beta-cholestane + [Oxidized NADPH---hemoprotein reductase] + H2O (R07204, EC 1.14.14.139). Catalysed by sterol 12-alpha-hydroxylase: 101924073.
Glycine + Chenodeoxycholoyl-CoA => Glycochenodeoxycholate. Chenodeoxycholoyl-CoA + Glycine <=> Glycochenodeoxycholate + CoA (R08744, EC 2.3.1.65). Catalysed by bile acid-CoA:amino acid N-acyltransferase: 101924136.
Taurine + Chenodeoxycholoyl-CoA => Taurochenodeoxycholate. Chenodeoxycholoyl-CoA + Taurine <=> Taurochenodeoxycholate + CoA (R08745, EC 2.3.1.65). Catalysed by bile acid-CoA:amino acid N-acyltransferase: 101924136.

Modules complete in this genome:
beta-Oxidation, peroxisome, tri/dihydroxycholestanoyl-CoA => choloyl/chenodeoxycholoyl-CoA (M00862)
